UMP biosynthesis via salvage pathway in Heliobacterium mobile

Class: Pyrimidine metabolism. Proteins placed by automatic annotation (unreviewed entries).

Sub-pathway: UMP from uracil
Step 1 of 1: uracil phosphoribosyltransferase (EC 2.4.2.9). Genes: upp (GJ688_11345, A0A6I3SKV7)
  UMP + diphosphate = 5-phospho-alpha-D-ribose 1-diphosphate + uracil [RHEA:13017]
